Transport, Inner Membrane in Brevibacterium yomogidense B Co 03 10
Subsystem of EMBL GEMs Brevibacterium yomogidense B Co 03 10, a genome-scale metabolic model of Brevibacterium yomogidense B Co 03 10. It holds 112 reactions and 57 genes.
The model file names no subsystems; reactions are grouped by the subsystem or pathway that their identifiers have in BiGG, VMH, KEGG or MetaCyc, so a group may be only a fragment of its pathway.

reaction | equation | compartment | EC | gene rule | PMID
1,2 diacylglycerol transport via flipping (periplasm to cytoplasm, n-C12:0) | 1,2-Diacyl-sn-glycerol (didodecanoyl, n-C12:0) [periplasm] → 1,2-Diacyl-sn-glycerol (didodecanoyl, n-C12:0) [cytosol] | several | - | - | -
1,2 diacylglycerol transport via flipping (periplasm to cytoplasm, n-C14:0) | 1,2-Diacyl-sn-glycerol (ditetradecanoyl, n-C14:0) [periplasm] → 1,2-Diacyl-sn-glycerol (ditetradecanoyl, n-C14:0) [cytosol] | several | - | - | -
1,2 diacylglycerol transport via flipping (periplasm to cytoplasm, n-C14:1) | 1,2-Diacyl-sn-glycerol (ditetradec-7-enoyl, n-C14:1) [periplasm] → 1,2-Diacyl-sn-glycerol (ditetradec-7-enoyl, n-C14:1) [cytosol] | several | - | - | -
1,2 diacylglycerol transport via flipping (periplasm to cytoplasm, n-C16:1) | 1,2-Diacyl-sn-glycerol (dihexadec-9-enoyl, n-C16:1) [periplasm] → 1,2-Diacyl-sn-glycerol (dihexadec-9-enoyl, n-C16:1) [cytosol] | several | - | - | -
1,2 diacylglycerol transport via flipping (periplasm to cytoplasm, n-C18:1) | 1,2-Diacyl-sn-glycerol (dioctadec-11-enoyl, n-C18:1) [periplasm] → 1,2-Diacyl-sn-glycerol (dioctadec-11-enoyl, n-C18:1) [cytosol] | several | - | - | -
2-Acyl-sn-glycero-3-phosphatidate (n-C18:1) transporter via facilitated diffusion (periplasm) | 2-octadec-11-enoyl-sn-glycerol 3-phosphate [periplasm] → 2-octadec-11-enoyl-sn-glycerol 3-phosphate [cytosol] | several | - | - | -
2-Acyl-sn-glycero-3-phosphoethanolamine (n-C12:0) transporter via facilitated diffusion (periplasm) | 2-Acyl-sn-glycero-3-phosphoethanolamine (n-C12:0) [periplasm] → 2-Acyl-sn-glycero-3-phosphoethanolamine (n-C12:0) [cytosol] | several | - | - | -
2-Acyl-sn-glycero-3-phosphoethanolamine (n-C14:0) transporter via facilitated diffusion (periplasm) | 2-Acyl-sn-glycero-3-phosphoethanolamine (n-C14:0) [periplasm] → 2-Acyl-sn-glycero-3-phosphoethanolamine (n-C14:0) [cytosol] | several | - | - | -
2-Acyl-sn-glycero-3-phosphoethanolamine (n-C14:1) transporter via facilitated diffusion (periplasm) | 2-Acyl-sn-glycero-3-phosphoethanolamine (n-C14:1) [periplasm] → 2-Acyl-sn-glycero-3-phosphoethanolamine (n-C14:1) [cytosol] | several | - | - | -
2-Acyl-sn-glycero-3-phosphoethanolamine (n-C16:0) transporter via facilitated diffusion (periplasm) | 2-Acyl-sn-glycero-3-phosphoethanolamine (n-C16:0) [periplasm] → 2-Acyl-sn-glycero-3-phosphoethanolamine (n-C16:0) [cytosol] | several | - | - | -
2-Acyl-sn-glycero-3-phosphoethanolamine (n-C16:1) transporter via facilitated diffusion (periplasm) | 2-Acyl-sn-glycero-3-phosphoethanolamine (n-C16:1) [periplasm] → 2-Acyl-sn-glycero-3-phosphoethanolamine (n-C16:1) [cytosol] | several | - | - | -
2-Acyl-sn-glycero-3-phosphoethanolamine (n-C18:0) transporter via facilitated diffusion (periplasm) | 2-Acyl-sn-glycero-3-phosphoethanolamine (n-C18:0) [periplasm] → 2-Acyl-sn-glycero-3-phosphoethanolamine (n-C18:0) [cytosol] | several | - | - | -
2-Acyl-sn-glycero-3-phosphoethanolamine (n-C18:1) transporter via facilitated diffusion (periplasm) | 2-Acyl-sn-glycero-3-phosphoethanolamine (n-C18:1) [periplasm] → 2-Acyl-sn-glycero-3-phosphoethanolamine (n-C18:1) [cytosol] | several | - | - | -
2-Acyl-sn-glycero-3-phosphoglycerol (n-C12:0) transporter via facilitated diffusion (periplasm) | 2-Acyl-sn-glycero-3-phosphoglycerol (n-C12:0) [periplasm] → 2-Acyl-sn-glycero-3-phosphoglycerol (n-C12:0) [cytosol] | several | - | - | -
2-Acyl-sn-glycero-3-phosphoglycerol (n-C14:0) transporter via facilitated diffusion (periplasm) | 2-Acyl-sn-glycero-3-phosphoglycerol (n-C14:0) [periplasm] → 2-Acyl-sn-glycero-3-phosphoglycerol (n-C14:0) [cytosol] | several | - | - | -
2-Acyl-sn-glycero-3-phosphoglycerol (n-C14:1) transporter via facilitated diffusion (periplasm) | 2-Acyl-sn-glycero-3-phosphoglycerol (n-C14:1) [periplasm] → 2-Acyl-sn-glycero-3-phosphoglycerol (n-C14:1) [cytosol] | several | - | - | -
2-Acyl-sn-glycero-3-phosphoglycerol (n-C16:0) transporter via facilitated diffusion (periplasm) | 2-Acyl-sn-glycero-3-phosphoglycerol (n-C16:0) [periplasm] → 2-Acyl-sn-glycero-3-phosphoglycerol (n-C16:0) [cytosol] | several | - | - | -
2-Acyl-sn-glycero-3-phosphoglycerol (n-C16:1) transporter via facilitated diffusion (periplasm) | 2-Acyl-sn-glycero-3-phosphoglycerol (n-C16:1) [periplasm] → 2-Acyl-sn-glycero-3-phosphoglycerol (n-C16:1) [cytosol] | several | - | - | -
2-Acyl-sn-glycero-3-phosphoglycerol (n-C18:0) transporter via facilitated diffusion (periplasm) | 2-Acyl-sn-glycero-3-phosphoglycerol (n-C18:0) [periplasm] → 2-Acyl-sn-glycero-3-phosphoglycerol (n-C18:0) [cytosol] | several | - | - | -
2-Acyl-sn-glycero-3-phosphoglycerol (n-C18:1) transporter via facilitated diffusion (periplasm) | 2-Acyl-sn-glycero-3-phosphoglycerol (n-C18:1) [periplasm] → 2-Acyl-sn-glycero-3-phosphoglycerol (n-C18:1) [cytosol] | several | - | - | -
3OXOADPt LPAREN pp RPAREN | H+ [periplasm] + 3-Oxoadipate [periplasm] ⇌ H+ [cytosol] + 3-Oxoadipate [cytosol] | several | - | WP_087004223.1 | -
4 hydroxyphenylacetate transport in via proton symport periplasm | H+ [periplasm] + 4-Hydroxyphenylacetate [periplasm] → H+ [cytosol] + 4-Hydroxyphenylacetate [cytosol] | several | - | WP_087004188.1 or WP_087007719.1 | -
Acetoacetate transport via proton symport  (periplasm) | Acetoacetate [periplasm] + H+ [periplasm] ⇌ Acetoacetate [cytosol] + H+ [cytosol] | several | - | WP_087004441.1 | -
Na+/Acetate symport (periplasm) | Acetate [periplasm] + Sodium [periplasm] ⇌ Acetate [cytosol] + Sodium [cytosol] | several | - | WP_087007799.1 | -
Adenine transport via proton symport (reversible) (periplasm) | Adenine [periplasm] + H+ [periplasm] ⇌ Adenine [cytosol] + H+ [cytosol] | several | - | WP_087009219.1 | -
D-alanyl-D-alanine (DalaDala) transport via ABC system (periplasm) | ATP [cytosol] + H2O [cytosol] + D-Alanyl-D-alanine [periplasm] → ADP [cytosol] + D-Alanyl-D-alanine [cytosol] + H+ [cytosol] + Phosphate [cytosol] | several | - | (WP_087003431.1 and WP_087004572.1 and WP_087008514.1 and WP_087008516.1 and WP_087009434.1) or (WP_087004572.1 and WP_087004688.1 and WP_087005493.1 and WP_087008514.1 and WP_087009327.1) | -
Allantoin transport in via proton symport (periplasm) | Allantoin [periplasm] + H+ [periplasm] ⇌ Allantoin [cytosol] + H+ [cytosol] | several | - | WP_087003966.1 | -
L-asparagine reversible transport via proton symport (periplasm) | L-Asparagine [periplasm] + H+ [periplasm] ⇌ L-Asparagine [cytosol] + H+ [cytosol] | several | - | - | -
Arsenite transporter via sodium antiport (periplasm) | Arsenite [cytosol] + Sodium [periplasm] → Sodium [cytosol] + Arsenite [periplasm] | several | - | WP_087007822.1 | -
Butyrate transport via proton symport, reversible (periplasm) | Butyrate (n-C4:0) [periplasm] + H+ [periplasm] ⇌ Butyrate (n-C4:0) [cytosol] + H+ [cytosol] | several | - | WP_087004441.1 | -
Benzaldehyde transport in via proton symport (periplasm) | H+ [periplasm] + Benzaldehyde [periplasm] → H+ [cytosol] + Benzaldehyde [cytosol] | several | - | - | -
Benzoate transport in via proton symport (periplasm) | H+ [periplasm] + Benzoate [periplasm] → H+ [cytosol] + Benzoate [cytosol] | several | - | WP_087004113.1 | -
Catechol transport via diffusion   periplasm | Catechol [periplasm] ⇌ Catechol [cytosol] | several | - | - | -
L-Cysteinylglycine (Cys-Gly) transport via ABC system (periplasm) | ATP [cytosol] + H2O [cytosol] + Cys-Gly [periplasm] → ADP [cytosol] + Cys-Gly [cytosol] + H+ [cytosol] + Phosphate [cytosol] | several | - | WP_087004572.1 and WP_087004688.1 and WP_087005493.1 and WP_087008514.1 and WP_087009327.1 | -
Choline transport via proton symport (periplasm) | Choline [periplasm] + H+ [periplasm] → Choline [cytosol] + H+ [cytosol] | several | - | WP_087004629.1 | -
Citrate transport via succinate antiport (periplasm) | Succinate [cytosol] + Citrate [periplasm] → Citrate [cytosol] + Succinate [periplasm] | several | - | WP_087008551.1 | -
CO2 transporter via diffusion (periplasm) | CO2 [periplasm] ⇌ CO2 [cytosol] | several | - | none (spontaneous) | -
D-carnitine outward transport (H+ antiport) | D-Carnitine [periplasm] + H+ [periplasm] ⇌ D-Carnitine [cytosol] + H+ [cytosol] | several | - | WP_087005081.1 | -
L-carnitine outward transport (H+ antiport) | L-Carnitine [periplasm] + H+ [periplasm] ⇌ L-Carnitine [cytosol] + H+ [cytosol] | several | - | WP_087005081.1 | -
Cytosine transport in via proton symport (periplasm) | Cytosine [periplasm] + H+ [periplasm] → Cytosine [cytosol] + H+ [cytosol] | several | - | WP_087003958.1 | -
Crotonobetaine transport via ABC system (periplasm) | ATP [cytosol] + H2O [cytosol] + Crotonobetaine [periplasm] → ADP [cytosol] + Crotonobetaine [cytosol] + H+ [cytosol] + Phosphate [cytosol] | several | - | - | -
Cronobetaine outward transport (H+ antiport) | Crotonobetaine [periplasm] + H+ [periplasm] ⇌ Crotonobetaine [cytosol] + H+ [cytosol] | several | - | WP_087005081.1 | -
D-alanine transport in via proton symport (periplasm) | D-Alanine [periplasm] + H+ [periplasm] → D-Alanine [cytosol] + H+ [cytosol] | several | - | - | -
Ethanesulfonate transport via ABC system (periplasm) | ATP [cytosol] + H2O [cytosol] + Ethanesulfonate [periplasm] → ADP [cytosol] + Ethanesulfonate [cytosol] + H+ [cytosol] + Phosphate [cytosol] | several | - | WP_087006200.1 and WP_087006203.1 and WP_087006205.1 | -
Ethanol reversible transport via diffusion (periplasm) | Ethanol [periplasm] ⇌ Ethanol [cytosol] | several | - | none (spontaneous) | -
Fatty-acid--CoA ligase (isobutanoate transport via vectoral Co-A coupling) | ATP [cytosol] + CoA [cytosol] + H+ [periplasm] + Isobutyrate [periplasm] → AMP [cytosol] + H+ [cytosol] + Diphosphate [cytosol] + Isobutyryl-CoA [cytosol] | several | - | - | -
Iron (II) transport via ABC system (GTP) (periplasm) | GTP [cytosol] + H2O [cytosol] + Fe2+ [periplasm] → Fe2+ [cytosol] + GDP [cytosol] + H+ [cytosol] + Phosphate [cytosol] | several | - | WP_087008298.1 | -
Iron (III) transport via ABC system (GTP) (periplasm) | GTP [cytosol] + H2O [cytosol] + Fe3+ [periplasm] → Fe3+ [cytosol] + GDP [cytosol] + H+ [cytosol] + Phosphate [cytosol] | several | - | WP_087008298.1 | -
Enterochelin transport (secretion) | Enterochelin [cytosol] + H+ [periplasm] → H+ [cytosol] + Enterochelin [periplasm] | several | - | WP_087008768.1 | -
D-gluconate transport via proton symport, reversible (periplasm) | D-Gluconate [periplasm] + H+ [periplasm] ⇌ D-Gluconate [cytosol] + H+ [cytosol] | several | - | WP_087006219.1 | -
D-glucose transport in via proton symport (periplasm) | D-Glucose [periplasm] + H+ [periplasm] → D-Glucose [cytosol] + H+ [cytosol] | several | - | WP_087003582.1 or WP_087008477.1 or WP_087008966.1 | -
D-glucuronate transport via proton symport, reversible (periplasm) | D-Glucuronate [periplasm] + H+ [periplasm] ⇌ D-Glucuronate [cytosol] + H+ [cytosol] | several | - | - | -
Glycine betaine transport via proton symport (periplasm) | Glycine betaine [periplasm] + H+ [periplasm] → Glycine betaine [cytosol] + H+ [cytosol] | several | - | WP_087005081.1 | -
Glycolate transport via proton symport, reversible (periplasm) | Glycolate [periplasm] + H+ [periplasm] ⇌ Glycolate [cytosol] + H+ [cytosol] | several | - | - | -
Glycolate transport via sodium symport (periplasm) | Glycolate [periplasm] + Sodium [periplasm] → Glycolate [cytosol] + Sodium [cytosol] | several | - | WP_087007799.1 | -
Glycerol transport via channel (periplasm) | Glycerol [cytosol] ⇌ Glycerol [periplasm] | several | - | none (spontaneous) | -
H2O transport via diffusion (periplasm) | H2O [periplasm] ⇌ H2O [cytosol] | several | - | WP_087009241.1 (can also be spontaneous) | -
Hexanoate transport via proton symport, reversible (periplasm) | H+ [periplasm] + Hexanoate (n-C6:0) [periplasm] ⇌ H+ [cytosol] + Hexanoate (n-C6:0) [cytosol] | several | - | WP_087004441.1 | -
Isethionate transport via ABC system (periplasm) | ATP [cytosol] + H2O [cytosol] + Isethionic acid [periplasm] → ADP [cytosol] + H+ [cytosol] + Isethionic acid [cytosol] + Phosphate [cytosol] | several | - | WP_087006200.1 and WP_087006203.1 and WP_087006205.1 | -
L-leucine transport via ABC system (periplasm) | ATP [cytosol] + H2O [cytosol] + L-Leucine [periplasm] → ADP [cytosol] + H+ [cytosol] + L-Leucine [cytosol] + Phosphate [cytosol] | several | - | (WP_087006992.1 and WP_087006993.1 and WP_087006997.1 and WP_087007690.1) or (WP_087006992.1 and WP_087006993.1 and WP_087006995.1 and WP_087006997.1 and WP_087007698.1) | -
L-lysine transport out via proton antiport (cytoplasm to periplasm) | L-Lysine [cytosol] + H+ [periplasm] → H+ [cytosol] + L-Lysine [periplasm] | several | - | WP_087006802.1 or WP_087007684.1 | -
Methanol reversible transport via diffusion (periplasm) | Methanol [periplasm] ⇌ Methanol [cytosol] | several | - | none (spontaneous) | -
Methanesulfonate transport via ABC system (periplasm) | ATP [cytosol] + H2O [cytosol] + Methanesulfonate [periplasm] → ADP [cytosol] + H+ [cytosol] + Methanesulfonate [cytosol] + Phosphate [cytosol] | several | - | WP_087006200.1 and WP_087006203.1 and WP_087006205.1 | -
Oxalate:Formate antiporter (periplasm) | Formate [cytosol] + Oxalate [periplasm] ⇌ Oxalate [cytosol] + Formate [periplasm] | several | - | WP_087003629.1 | -
Phosphatidate transport via ABC system (n-C12:0, periplasm) | ATP [cytosol] + H2O [cytosol] + 1,2-didodecanoyl-sn-glycerol 3-phosphate [cytosol] → ADP [cytosol] + H+ [cytosol] + Phosphate [cytosol] + 1,2-didodecanoyl-sn-glycerol 3-phosphate [periplasm] | several | - | WP_087005239.1 or WP_087009169.1 | -
Phosphatidate transport via ABC system (n-C14:0, periplasm) | ATP [cytosol] + H2O [cytosol] + 1,2-ditetradecanoyl-sn-glycerol 3-phosphate [cytosol] → ADP [cytosol] + H+ [cytosol] + Phosphate [cytosol] + 1,2-ditetradecanoyl-sn-glycerol 3-phosphate [periplasm] | several | - | WP_087005239.1 or WP_087009169.1 | -
Phosphatidate transport via ABC system (n-C14:1, periplasm) | ATP [cytosol] + H2O [cytosol] + 1,2-ditetradec-7-enoyl-sn-glycerol 3-phosphate [cytosol] → ADP [cytosol] + H+ [cytosol] + Phosphate [cytosol] + 1,2-ditetradec-7-enoyl-sn-glycerol 3-phosphate [periplasm] | several | - | WP_087005239.1 or WP_087009169.1 | -
Phosphatidate transport via ABC system (n-C16:1, periplasm) | ATP [cytosol] + H2O [cytosol] + 1,2-dihexadec-9-enoyl-sn-glycerol 3-phosphate [cytosol] → ADP [cytosol] + H+ [cytosol] + Phosphate [cytosol] + 1,2-dihexadec-9-enoyl-sn-glycerol 3-phosphate [periplasm] | several | - | WP_087005239.1 or WP_087009169.1 | -
Phosphatidate transport via ABC system (n-C18:1, periplasm) | ATP [cytosol] + H2O [cytosol] + 1,2-dioctadec-11-enoyl-sn-glycerol 3-phosphate [cytosol] → ADP [cytosol] + H+ [cytosol] + Phosphate [cytosol] + 1,2-dioctadec-11-enoyl-sn-glycerol 3-phosphate [periplasm] | several | - | WP_087005239.1 or WP_087009169.1 | -
Phosphatidylethanolamine transport via ABC system (n-C12:0, periplasm) | ATP [cytosol] + H2O [cytosol] + Phosphatidylethanolamine (didodecanoyl, n-C12:0) [cytosol] → ADP [cytosol] + H+ [cytosol] + Phosphate [cytosol] + Phosphatidylethanolamine (didodecanoyl, n-C12:0) [periplasm] | several | - | WP_087005239.1 or WP_087009169.1 or WP_087009171.1 | -
Phosphatidylethanolamine transport via ABC system (n-C14:0, periplasm) | ATP [cytosol] + H2O [cytosol] + Phosphatidylethanolamine (ditetradecanoyl, n-C14:0) [cytosol] → ADP [cytosol] + H+ [cytosol] + Phosphate [cytosol] + Phosphatidylethanolamine (ditetradecanoyl, n-C14:0) [periplasm] | several | - | WP_087005239.1 or WP_087009169.1 | -
Phosphatidylethanolamine transport via ABC system (n-C14:1, periplasm) | ATP [cytosol] + H2O [cytosol] + Phosphatidylethanolamine (ditetradec-7-enoyl, n-C14:1) [cytosol] → ADP [cytosol] + H+ [cytosol] + Phosphate [cytosol] + Phosphatidylethanolamine (ditetradec-7-enoyl, n-C14:1) [periplasm] | several | - | WP_087005239.1 or WP_087009169.1 | -
Phosphatidylethanolamine transport via ABC system (n-C16:0, periplasm) | ATP [cytosol] + H2O [cytosol] + Phosphatidylethanolamine (dihexadecanoyl, n-C16:0) [cytosol] → ADP [cytosol] + H+ [cytosol] + Phosphate [cytosol] + Phosphatidylethanolamine (dihexadecanoyl, n-C16:0) [periplasm] | several | - | WP_087005239.1 or WP_087009169.1 or WP_087009171.1 | -
Phosphatidylethanolamine transport via ABC system (n-C16:1, periplasm) | ATP [cytosol] + H2O [cytosol] + Phosphatidylethanolamine (dihexadec-9enoyl, n-C16:1) [cytosol] → ADP [cytosol] + H+ [cytosol] + Phosphate [cytosol] + Phosphatidylethanolamine (dihexadec-9enoyl, n-C16:1) [periplasm] | several | - | WP_087005239.1 or WP_087009169.1 or WP_087009171.1 | -
Phosphatidylethanolamine transport via ABC system (n-C18:0, periplasm) | ATP [cytosol] + H2O [cytosol] + Phosphatidylethanolamine (dioctadecanoyl, n-C18:0) [cytosol] → ADP [cytosol] + H+ [cytosol] + Phosphate [cytosol] + Phosphatidylethanolamine (dioctadecanoyl, n-C18:0) [periplasm] | several | - | WP_087005239.1 or WP_087009169.1 or WP_087009171.1 | -
Phosphatidylethanolamine transport via ABC system (n-C18:1, periplasm) | ATP [cytosol] + H2O [cytosol] + Phosphatidylethanolamine (dioctadec-11-enoyl, n-C18:1) [cytosol] → ADP [cytosol] + H+ [cytosol] + Phosphate [cytosol] + Phosphatidylethanolamine (dioctadec-11-enoyl, n-C18:1) [periplasm] | several | - | WP_087005239.1 or WP_087009169.1 or WP_087009171.1 | -
Phosphatidylglycerol transport via ABC system (n-C12:0, periplasm) | ATP [cytosol] + H2O [cytosol] + Phosphatidylglycerol (didodecanoyl, n-C12:0) [cytosol] → ADP [cytosol] + H+ [cytosol] + Phosphate [cytosol] + Phosphatidylglycerol (didodecanoyl, n-C12:0) [periplasm] | several | - | WP_087005239.1 or WP_087009169.1 | -
Phosphatidylglycerol transport via ABC system (n-C14:0, periplasm) | ATP [cytosol] + H2O [cytosol] + Phosphatidylglycerol (ditetradecanoyl, n-C14:0) [cytosol] → ADP [cytosol] + H+ [cytosol] + Phosphate [cytosol] + Phosphatidylglycerol (ditetradecanoyl, n-C14:0) [periplasm] | several | - | WP_087005239.1 or WP_087009169.1 | -
Phosphatidylglycerol transport via ABC system (n-C14:1, periplasm) | ATP [cytosol] + H2O [cytosol] + Phosphatidylglycerol (ditetradec-7-enoyl, n-C14:1) [cytosol] → ADP [cytosol] + H+ [cytosol] + Phosphate [cytosol] + Phosphatidylglycerol (ditetradec-7-enoyl, n-C14:1) [periplasm] | several | - | WP_087005239.1 or WP_087009169.1 | -
Phosphatidylglycerol transport via ABC system (n-C16:0, periplasm) | ATP [cytosol] + H2O [cytosol] + Phosphatidylglycerol (dihexadecanoyl, n-C16:0) [cytosol] → ADP [cytosol] + H+ [cytosol] + Phosphate [cytosol] + Phosphatidylglycerol (dihexadecanoyl, n-C16:0) [periplasm] | several | - | WP_087005239.1 or WP_087009169.1 | -
Phosphatidylglycerol transport via ABC system (n-C16:1, periplasm) | ATP [cytosol] + H2O [cytosol] + Phosphatidylglycerol (dihexadec-9-enoyl, n-C16:1) [cytosol] → ADP [cytosol] + H+ [cytosol] + Phosphate [cytosol] + Phosphatidylglycerol (dihexadec-9-enoyl, n-C16:1) [periplasm] | several | - | WP_087005239.1 or WP_087009169.1 | -
Phosphatidylglycerol transport via ABC system (n-C18:0, periplasm) | ATP [cytosol] + H2O [cytosol] + Phosphatidylglycerol (dioctadecanoyl, n-C18:0) [cytosol] → ADP [cytosol] + H+ [cytosol] + Phosphate [cytosol] + Phosphatidylglycerol (dioctadecanoyl, n-C18:0) [periplasm] | several | - | WP_087005239.1 or WP_087009169.1 | -
Phosphatidylglycerol transport via ABC system (n-C18:1, periplasm) | ATP [cytosol] + H2O [cytosol] + Phosphatidylglycerol (dioctadec-11-enoyl, n-C18:1) [cytosol] → ADP [cytosol] + H+ [cytosol] + Phosphate [cytosol] + Phosphatidylglycerol (dioctadec-11-enoyl, n-C18:1) [periplasm] | several | - | WP_087005239.1 or WP_087009169.1 | -
Phosphatidylglycerophosphate transport via ABC system (n-C16:0, periplasm) | ATP [cytosol] + H2O [cytosol] + Phosphatidylglycerophosphate (dihexadecanoyl, n-C16:0) [cytosol] → ADP [cytosol] + H+ [cytosol] + Phosphate [cytosol] + Phosphatidylglycerophosphate (dihexadecanoyl, n-C16:0) [periplasm] | several | - | WP_087005239.1 or WP_087009169.1 or WP_087009171.1 | -
Phosphatidylglycerophosphate transport via ABC system (n-C16:1, periplasm) | ATP [cytosol] + H2O [cytosol] + Phosphatidylglycerophosphate (dihexadec-9-enoyl, n-C16:1) [cytosol] → ADP [cytosol] + H+ [cytosol] + Phosphate [cytosol] + Phosphatidylglycerophosphate (dihexadec-9-enoyl, n-C16:1) [periplasm] | several | - | WP_087005239.1 or WP_087009169.1 or WP_087009171.1 | -
Phosphatidylglycerophosphate transport via ABC system (n-C18:1, periplasm) | ATP [cytosol] + H2O [cytosol] + Phosphatidylglycerophosphate (dioctadec-11-enoyl, n-C18:1) [cytosol] → ADP [cytosol] + H+ [cytosol] + Phosphate [cytosol] + Phosphatidylglycerophosphate (dioctadec-11-enoyl, n-C18:1) [periplasm] | several | - | WP_087005239.1 or WP_087009169.1 or WP_087009171.1 | -
Protoheme transport via ABC system (periplasm) | ATP [cytosol] + H2O [cytosol] + Protoheme [cytosol] → ADP [cytosol] + H+ [cytosol] + Phosphate [cytosol] + Protoheme [periplasm] | several | 3.6.3.41 | - | -
H+/Propionate symporter (periplasm) | H+ [periplasm] + Propionate (n-C3:0) [periplasm] → H+ [cytosol] + Propionate (n-C3:0) [cytosol] | several | - | - | -
L-Prolinylglycine (Pro-Gly) transport via ABC system (periplasm) | ATP [cytosol] + H2O [cytosol] + L-Prolinylglycine [periplasm] → ADP [cytosol] + H+ [cytosol] + Phosphate [cytosol] + L-Prolinylglycine [cytosol] | several | - | WP_087004572.1 and WP_087004688.1 and WP_087005493.1 and WP_087008514.1 and WP_087009327.1 | -
L-proline reversible transport via proton symport (periplasm) | H+ [periplasm] + L-Proline [periplasm] ⇌ H+ [cytosol] + L-Proline [cytosol] | several | - | WP_087005081.1 | -
D-ribose transport via ABC system (periplasm) | ATP [cytosol] + H2O [cytosol] + D-Ribose [periplasm] → ADP [cytosol] + H+ [cytosol] + Phosphate [cytosol] + D-Ribose [cytosol] | several | 3.6.3.17 | WP_087005154.1 | -
Salmochelin S4 transport via ABC system periplasm | ATP [cytosol] + H2O [cytosol] + Salmochelin-S4 [cytosol] → ADP [cytosol] + H+ [cytosol] + Phosphate [cytosol] + Salmochelin-S4 [periplasm] | several | - | WP_087008071.1 | -
Shikimate transport in via proton symport (periplasm) | H+ [periplasm] + Shikimate [periplasm] → H+ [cytosol] + Shikimate [cytosol] | several | - | WP_087004030.1 or WP_087006379.1 | -
Taurine transport via ABC system (periplasm) | ATP [cytosol] + H2O [cytosol] + Taurine [periplasm] → ADP [cytosol] + H+ [cytosol] + Phosphate [cytosol] + Taurine [cytosol] | several | 3.6.3.36 | WP_087006200.1 and WP_087006203.1 and WP_087006205.1 | -
UHBZ1t LPAREN pp RPAREN | H+ [periplasm] + 4-Hydroxybenzoate [periplasm] ⇌ 4-Hydroxybenzoate [cytosol] + H+ [cytosol] | several | - | - | -
Uracil transport in via proton symport (periplasm) | H+ [periplasm] + Uracil [periplasm] → H+ [cytosol] + Uracil [cytosol] | several | - | WP_087003992.1 | -
L-arabinose transport via proton symport (periplasm) | L-Arabinose [periplasm] + H+ [periplasm] ⇌ L-Arabinose [cytosol] + H+ [cytosol] | several | - | WP_087008966.1 | -
L-arabinose transport via proton antiport (periplasm) | L-Arabinose [cytosol] + H+ [periplasm] → H+ [cytosol] + L-Arabinose [periplasm] | several | - | WP_087002943.1 or WP_087007854.1 | -
L-arginine transport via ABC system (periplasm) | ATP [cytosol] + H2O [cytosol] + L-Arginine [periplasm] → ADP [cytosol] + L-Arginine [cytosol] + H+ [cytosol] + Phosphate [cytosol] | several | 3.6.3.21 | - | -
L-arginine transport out via proton antiport (cytoplasm to periplasm) | L-Arginine [cytosol] + H+ [periplasm] → H+ [cytosol] + L-Arginine [periplasm] | several | - | WP_087006802.1 | -
Arsenate reversible transport via symport (periplasm) | H+ [periplasm] + Arsenate [periplasm] ⇌ Arsenate [cytosol] + H+ [cytosol] | several | - | WP_087008921.1 | -
Arsenate transporter via sodium antiport (periplasm) | Arsenate [cytosol] + Sodium [periplasm] → Sodium [cytosol] + Arsenate [periplasm] | several | - | WP_087007822.1 | -
D-arabinose transport via proton symport (periplasm) | H+ [periplasm] + D Arabinose [periplasm] → H+ [cytosol] + D Arabinose [cytosol] | several | - | WP_087008966.1 | -
D-arabinose transport via proton antiport (periplasm) | H+ [periplasm] + D Arabinose [cytosol] → H+ [cytosol] + D Arabinose [periplasm] | several | - | WP_087002943.1 or WP_087007931.1 | -
Glutathione export via ABC system (cytoplasm to periplasm) | ATP [cytosol] + Reduced glutathione [cytosol] + H2O [cytosol] → ADP [cytosol] + H+ [cytosol] + Phosphate [cytosol] + Reduced glutathione [periplasm] | several | - | - | -
Reduced glutathione via ABC system (periplasm) | ATP [cytosol] + H2O [cytosol] + Reduced glutathione [periplasm] → ADP [cytosol] + Reduced glutathione [cytosol] + H+ [cytosol] + Phosphate [cytosol] | several | - | (WP_087004241.1 and WP_087008562.1 and WP_087009325.1 and WP_087009327.1) or (WP_087008562.1 and WP_087009325.1 and WP_087009327.1 and WP_087009434.1) | -
Lactose transport via proton aniport (periplasm) | Lactose [cytosol] + H+ [periplasm] → H+ [cytosol] + Lactose [periplasm] | several | - | WP_087002943.1 or WP_087007854.1 | -
Lactose transport via proton symport (periplasm) | H+ [periplasm] + Lactose [periplasm] ⇌ H+ [cytosol] + Lactose [cytosol] | several | - | - | -
Melibiose transport in via symport (periplasm) | H+ [periplasm] + Melibiose [periplasm] → H+ [cytosol] + Melibiose [cytosol] | several | - | WP_087008009.1 | -
Melibiose transport in via antiport (periplasm) | Melibiose [cytosol] + H+ [periplasm] → H+ [cytosol] + Melibiose [periplasm] | several | - | WP_087002943.1 or WP_087007854.1 | -
L-threonine efflux transport via proton antiport (periplasm) | L-Threonine [cytosol] + H+ [periplasm] → H+ [cytosol] + L-Threonine [periplasm] | several | - | WP_087008026.1 | -
L-threonine reversible transport via proton symport (periplasm) | H+ [periplasm] + L-Threonine [periplasm] ⇌ H+ [cytosol] + L-Threonine [cytosol] | several | - | - | -

Genes: WP_087004223.1, WP_087004188.1, WP_087007719.1, WP_087004441.1, WP_087007799.1, WP_087009219.1, WP_087003431.1, WP_087004572.1, WP_087008514.1, WP_087008516.1, WP_087009434.1, WP_087004688.1, WP_087005493.1, WP_087009327.1, WP_087003966.1, WP_087008966.1, WP_087002943.1, WP_087007854.1, WP_087006802.1, WP_087007822.1, WP_087008921.1, WP_087004113.1, WP_087004629.1, WP_087008551.1, WP_087005081.1, WP_087003958.1, WP_087007931.1, WP_087006200.1, WP_087006203.1, WP_087006205.1, WP_087008298.1, WP_087008768.1, WP_087006219.1, WP_087003582.1, WP_087008477.1, WP_087004241.1, WP_087008562.1, WP_087009325.1, WP_087009241.1, WP_087006992.1, WP_087006993.1, WP_087006997.1, WP_087007690.1, WP_087006995.1, WP_087007698.1, WP_087007684.1, WP_087008009.1, WP_087003629.1, WP_087005239.1, WP_087009169.1, WP_087009171.1, WP_087005154.1, WP_087008071.1, WP_087004030.1, WP_087006379.1, WP_087008026.1, WP_087003992.1